1,6-anhydro-N-acetylmuramate degradation in Mesorhizobium sangaii

Class: Amino-sugar metabolism. Proteins placed by automatic annotation (unreviewed entries).

Member: anhydro-N-acetylmuramic acid kinase (EC 2.7.1.170). Genes: anmK (HNQ71_001138, A0A841NZJ7)
  1,6-anhydro-N-acetyl-beta-muramate + ATP + H2O = N-acetyl-D-muramate 6-phosphate + ADP + H(+) [RHEA:24952]
Member: N-acetylmuramic acid 6-phosphate etherase (EC 4.2.1.126). Genes: murQ (HNQ71_001132, A0A841P6L5)
  N-acetyl-D-muramate 6-phosphate + H2O = N-acetyl-D-glucosamine 6-phosphate + (R)-lactate [RHEA:26410]
